L-methionine biosynthesis via de novo pathway in Streptomyces toyocaensis

Class: Amino-acid biosynthesis. Proteins placed by automatic annotation (unreviewed entries).

Sub-pathway: L-homoserine from L-aspartate
Step 1 of 3: aspartate kinase (EC 2.7.2.4). Genes: BU52_14905 (A0A081XS31), BU52_00910 (A0A081XYL6)
  L-aspartate + ATP = 4-phospho-L-aspartate + ADP [RHEA:23776]
Step 2 of 3: aspartate-semialdehyde dehydrogenase (EC 1.2.1.11). Genes: asd (BU52_18085, A0A081XQ95), asd (BU52_14910, A0A081XS32)
  L-aspartate 4-semialdehyde + phosphate + NADP(+) = 4-phospho-L-aspartate + NADPH + H(+) [RHEA:24284]
Step 3 of 3: homoserine dehydrogenase (EC 1.1.1.3). Genes: BU52_19670 (A0A081XPI6)
  L-homoserine + NAD(+) = L-aspartate 4-semialdehyde + NADH + H(+) [RHEA:15757]
  L-homoserine + NADP(+) = L-aspartate 4-semialdehyde + NADPH + H(+) [RHEA:15761]

Sub-pathway: L-methionine from L-homocysteine (MetH route)
Step 1 of 1: methionine synthase (EC 2.1.1.13). Genes: BU52_11970 (A0A081XTL5)
  (6S)-5-methyl-5,6,7,8-tetrahydrofolate + L-homocysteine = (6S)-5,6,7,8-tetrahydrofolate + L-methionine [RHEA:11172]
